# Cornified envelope formation - Xanthomonas vesicatoria
KEGG pathway xve04382
Organism: Xanthomonas vesicatoria (Prokaryotes > Bacteria > other Gammaproteobacteria > Xanthomonas)
Genes are placed on KEGG's reference pathway by orthology. The organism may not use every step.
Class: Organismal Systems > Development and regeneration

[Genes]
  BJD12_19150: glycosyl hydrolase [K01201; EC 3.2.1.45]
  BJD12_21525: histidine ammonia-lyase [K01745; EC 4.3.1.3]
